AMP biosynthesis via de novo pathway in Nocardia mangyaensis

Class: Purine metabolism. Proteins placed by automatic annotation (unreviewed entries).

Sub-pathway: AMP from IMP
Step 1 of 2: adenylosuccinate synthase (EC 6.3.4.4). Genes: purA (BOX37_19570, A0A1J0VUP5), purA (BOX37_30770, A0A1J0VZV0)
  IMP + L-aspartate + GTP = N(6)-(1,2-dicarboxyethyl)-AMP + GDP + phosphate + 2 H(+) [RHEA:15753]
Step 2 of 2: adenylosuccinate lyase (EC 4.3.2.2). Genes: BOX37_02590 (A0A1J0VLY1)
  N(6)-(1,2-dicarboxyethyl)-AMP = fumarate + AMP [RHEA:16853]
  (2S)-2-[5-amino-1-(5-phospho-beta-D-ribosyl)imidazole-4-carboxamido]succinate = 5-amino-1-(5-phospho-beta-D-ribosyl)imidazole-4-carboxamide + fumarate [RHEA:23920]
